Organism: Gossypium hirsutum
Source: MapMan bin assignment (PLAZA 5.0)

Proton:monovalent cation antiporter (63):
Gohir.D04G120200, Gohir.D08G039100, Gohir.D08G013450, Gohir.A05G006800, Gohir.A08G028400, Gohir.A12G099600, Gohir.D04G031600, Gohir.A08G002766, Gohir.D11G077600, Gohir.A07G008500, Gohir.D13G087900, Gohir.D12G102800, Gohir.D07G239200, Gohir.D06G166000, Gohir.A12G263600, Gohir.D06G165900, Gohir.D03G080700, Gohir.D12G102700, Gohir.D08G064300, Gohir.A08G002900, Gohir.A11G057100, Gohir.D12G096800, Gohir.A07G232000, Gohir.D08G007900, Gohir.D12G263900,
Gohir.A13G094000, Gohir.A12G099900, Gohir.A06G160125, Gohir.A05G383700, Gohir.D06G204900, Gohir.D03G080900, Gohir.A12G093800, Gohir.A11G073200, Gohir.A04G081600, Gohir.A08G000052, Gohir.A05G109000, Gohir.A06G160100, Gohir.D08G013300, Gohir.A01G220600, Gohir.D08G013500, Gohir.A08G054600, Gohir.A10G237950, Gohir.D13G088000, Gohir.D11G061150, Gohir.D08G013400, Gohir.D03G070600, Gohir.D10G249800, Gohir.D05G109100, Gohir.A02G103300, Gohir.D08G013425,
Gohir.D01G209600, Gohir.D07G008900, Gohir.A08G002832, Gohir.D12G102600, Gohir.D10G249750, Gohir.D03G080800, Gohir.A08G003100, Gohir.D05G007700, Gohir.A08G003000, Gohir.A02G103200, Gohir.A02G103100, Gohir.A02G107001, Gohir.A06G197400

Proton:potassium cation antiporter (14):
Gohir.D12G108900, Gohir.A13G193600, Gohir.A06G089000, Gohir.D08G151300, Gohir.D06G088000, Gohir.A07G039800, Gohir.A12G105000, Gohir.A08G245200, Gohir.D13G199400, Gohir.D08G266200, Gohir.A08G130000, Gohir.A03G212500, Gohir.D02G234000, Gohir.D07G043900

MapMan bin: Solute transport > carrier-mediated transport > CPA superfamily > CPA-2 family
Identifier: 24.2.8.2
Parent bin: Solute transport > carrier-mediated transport > CPA superfamily
Child terms with annotated genes: Solute transport > carrier-mediated transport > CPA superfamily > CPA-2 family > proton:monovalent cation antiporter (CHX) (63); Solute transport > carrier-mediated transport > CPA superfamily > CPA-2 family > proton:potassium cation antiporter (KEA) (14)
